Glycerophospholipid metabolism in Escherichia vulneris NBRC 102420 (part 2 of 2)
Subsystem of EMBL GEMs Escherichia vulneris NBRC 102420, a genome-scale metabolic model of Escherichia vulneris NBRC 102420. It holds 213 reactions and 23 genes.
The model file names no subsystems; reactions are grouped by the subsystem or pathway that their identifiers have in BiGG, VMH, KEGG or MetaCyc, so a group may be only a fragment of its pathway.

112. Lysophospholipase L2 (2-acylglycerophosphoethanolamine, n-C12:0)
   2-Acyl-sn-glycero-3-phosphoethanolamine (n-C12:0) + H2O → Dodecanoate (n-C12:0) + Sn-Glycero-3-phosphoethanolamine + H+  (cytosol)
   Genes: WP_042394901.1

113. Glycerophosphodiester phosphodiesterase (Glycerophosphoethanolamine), EC 3.1.4.46
   Sn-Glycero-3-phosphoethanolamine + H2O → Ethanolamine + Glycerol 3-phosphate + H+  (cytosol)
   Genes: WP_042393191.1

114. Lysophospholipase L2 (2-acylglycerophosphoethanolamine, n-C14:0)
   2-Acyl-sn-glycero-3-phosphoethanolamine (n-C14:0) + H2O → Sn-Glycero-3-phosphoethanolamine + H+ + Tetradecanoate (n-C14:0)  (cytosol)
   Genes: WP_042394901.1

115. Lysophospholipase L2 (2-acylglycerophosphoethanolamine, n-C14:1)
   2-Acyl-sn-glycero-3-phosphoethanolamine (n-C14:1) + H2O → Sn-Glycero-3-phosphoethanolamine + H+ + Tetradecenoate (n-C14:1)  (cytosol)
   Genes: WP_042394901.1

116. Lysophospholipase L2 (2-acylglycerophosphoethanolamine, n-C16:0), EC 3.1.1.5
   2-Acyl-sn-glycero-3-phosphoethanolamine (n-C16:0) + H2O → Sn-Glycero-3-phosphoethanolamine + H+ + Hexadecanoate (n-C16:0)  (cytosol)
   Genes: WP_042394901.1

117. Lysophospholipase L2 (2-acylglycerophosphoethanolamine, n-C16:1)
   2-Acyl-sn-glycero-3-phosphoethanolamine (n-C16:1) + H2O → Sn-Glycero-3-phosphoethanolamine + H+ + Hexadecenoate (n-C16:1)  (cytosol)
   Genes: WP_042394901.1

118. Lysophospholipase L2 (2-acylglycerophosphoethanolamine, n-C18:0), EC 3.1.1.5
   2-Acyl-sn-glycero-3-phosphoethanolamine (n-C18:0) + H2O → Sn-Glycero-3-phosphoethanolamine + H+ + Octadecanoate (n-C18:0)  (cytosol)
   Genes: WP_042394901.1

119. Lysophospholipase L2 (2-acylglycerophosphoethanolamine, n-C18:1)
   2-Acyl-sn-glycero-3-phosphoethanolamine (n-C18:1) + H2O → Sn-Glycero-3-phosphoethanolamine + H+ + Octadecenoate (n-C18:1)  (cytosol)
   Genes: WP_042394901.1

120. Lysophospholipase L2 (2-acylglycerophosphoglycerol, n-C12:0)
   2-Acyl-sn-glycero-3-phosphoglycerol (n-C12:0) + H2O → Dodecanoate (n-C12:0) + Glycerophosphoglycerol + H+  (cytosol)
   Genes: WP_042394901.1

121. Glycerophosphodiester phosphodiesterase (Glycerophosphoglycerol), EC 3.1.4.46
   Glycerophosphoglycerol + H2O → Glycerol + Glycerol 3-phosphate + H+  (cytosol)
   Genes: WP_042393191.1

122. Lysophospholipase L2 (2-acylglycerophosphoglycerol, n-C14:0)
   2-Acyl-sn-glycero-3-phosphoglycerol (n-C14:0) + H2O → Glycerophosphoglycerol + H+ + Tetradecanoate (n-C14:0)  (cytosol)
   Genes: WP_042394901.1

123. Lysophospholipase L2 (2-acylglycerophosphoglycerol, n-C14:1)
   2-Acyl-sn-glycero-3-phosphoglycerol (n-C14:1) + H2O → Glycerophosphoglycerol + H+ + Tetradecenoate (n-C14:1)  (cytosol)
   Genes: WP_042394901.1

124. Lysophospholipase L2 (2-acylglycerophosphoglycerol, n-C16:0)
   2-Acyl-sn-glycero-3-phosphoglycerol (n-C16:0) + H2O → Glycerophosphoglycerol + H+ + Hexadecanoate (n-C16:0)  (cytosol)
   Genes: WP_042394901.1

125. Lysophospholipase L2 (2-acylglycerophosphoglycerol, n-C16:1)
   2-Acyl-sn-glycero-3-phosphoglycerol (n-C16:1) + H2O → Glycerophosphoglycerol + H+ + Hexadecenoate (n-C16:1)  (cytosol)
   Genes: WP_042394901.1

126. Lysophospholipase L2 (2-acylglycerophosphoglycerol, n-C18:0)
   2-Acyl-sn-glycero-3-phosphoglycerol (n-C18:0) + H2O → Glycerophosphoglycerol + H+ + Octadecanoate (n-C18:0)  (cytosol)
   Genes: WP_042394901.1

127. Lysophospholipase L2 (2-acylglycerophosphoglycerol, n-C18:1)
   2-Acyl-sn-glycero-3-phosphoglycerol (n-C18:1) + H2O → Glycerophosphoglycerol + H+ + Octadecenoate (n-C18:1)  (cytosol)
   Genes: WP_042394901.1

128. Phosphatidylglycerol phosphate phosphatase (periplasm, n-C14:0), EC 3.1.3.27
   H2O + Phosphatidylglycerophosphate (didodecanoyl, n-C12:0) → Phosphatidylglycerol (didodecanoyl, n-C12:0) + Phosphate  (periplasm)
   Genes: WP_042391580.1 or WP_042394298.1

129. Cardiolipin synthase (periplasmic, n-C12:0)
   2 Phosphatidylglycerol (didodecanoyl, n-C12:0) ⇌ Cardiolipin (tetradodecanoyl, n-C12:0) + Glycerol  (periplasm)
   Genes: WP_042392261.1 or WP_042392676.1 or cls

130. Cardiolipin hydrolase (periplasm, n-C12:0)
   Cardiolipin (tetradodecanoyl, n-C12:0) + H2O → H+ + 1,2-didodecanoyl-sn-glycerol 3-phosphate + Phosphatidylglycerol (didodecanoyl, n-C12:0)  (periplasm)

131. Phospholipase A1 (phosphatidate, n-C12:0) (periplasm), EC 3.1.1.32
   H2O + 1,2-didodecanoyl-sn-glycerol 3-phosphate → 2-dodecanoyl-sn-glycerol 3-phosphate + Dodecanoate (n-C12:0)  (periplasm)
   Genes: WP_042394914.1

132. Phospholipase A2 (phosphatidate, n-C12:0) (periplasm), EC 3.1.1.4
   H2O + 1,2-didodecanoyl-sn-glycerol 3-phosphate → 1-dodecanoyl-sn-glycerol 3-phosphate + Dodecanoate (n-C12:0) + H+  (periplasm)
   Genes: WP_042394914.1

133. Lysophospholipase L1 (2-acylglycerophosphotidate, n-C12:0) (periplasm), EC 3.1.1.5
   1-dodecanoyl-sn-glycerol 3-phosphate + H2O → Dodecanoate (n-C12:0) + Glycerol 3-phosphate + H+  (periplasm)
   Genes: WP_042391707.1

134. Phospholipase A1 (phosphatidylglycerol, n-C12:0) (periplasm)
   H2O + Phosphatidylglycerol (didodecanoyl, n-C12:0) → 2-Acyl-sn-glycero-3-phosphoglycerol (n-C12:0) + Dodecanoate (n-C12:0) + H+  (periplasm)
   Genes: WP_042394914.1

135. Phospholipase A2 (phosphatidylglycerol, n-C12:0) (periplasm)
   H2O + Phosphatidylglycerol (didodecanoyl, n-C12:0) → 1-Acyl-sn-glycero-3-phosphoglycerol (n-C12:0) + Dodecanoate (n-C12:0) + H+  (periplasm)
   Genes: WP_042394914.1

136. Lysophospholipase L1 (2-acylglycerophosphoglycerol, n-C12:0) (periplasm)
   1-Acyl-sn-glycero-3-phosphoglycerol (n-C12:0) + H2O → Dodecanoate (n-C12:0) + Glycerophosphoglycerol + H+  (periplasm)
   Genes: WP_042391707.1

137. Cardiolipin synthase (periplasmic, n-C14:0)
   2 Phosphatidylglycerol (ditetradecanoyl, n-C14:0) ⇌ Cardiolipin (tetratetradecanoyl, n-C14:0) + Glycerol  (periplasm)
   Genes: WP_042392261.1 or WP_042392676.1 or cls

138. Cardiolipin hydrolase (periplasm, n-C14:0)
   Cardiolipin (tetratetradecanoyl, n-C14:0) + H2O → H+ + 1,2-ditetradecanoyl-sn-glycerol 3-phosphate + Phosphatidylglycerol (ditetradecanoyl, n-C14:0)  (periplasm)

139. Phospholipase A1 (phosphatidate, n-C14:0) (periplasm), EC 3.1.1.32
   H2O + 1,2-ditetradecanoyl-sn-glycerol 3-phosphate → 2-tetradecanoyl-sn-glycerol 3-phosphate + Tetradecanoate (n-C14:0)  (periplasm)
   Genes: WP_042394914.1

140. Phospholipase A2 (phosphatidate, n-C14:0) (periplasm), EC 3.1.1.4
   H2O + 1,2-ditetradecanoyl-sn-glycerol 3-phosphate → 1-tetradecanoyl-sn-glycerol 3-phosphate + H+ + Tetradecanoate (n-C14:0)  (periplasm)
   Genes: WP_042394914.1

141. Lysophospholipase L1 (2-acylglycerophosphotidate, n-C14:0) (periplasm), EC 3.1.1.5
   1-tetradecanoyl-sn-glycerol 3-phosphate + H2O → Glycerol 3-phosphate + H+ + Tetradecanoate (n-C14:0)  (periplasm)
   Genes: WP_042391707.1

142. Phospholipase A1 (phosphatidylglycerol, n-C14:0) (periplasm)
   H2O + Phosphatidylglycerol (ditetradecanoyl, n-C14:0) → 2-Acyl-sn-glycero-3-phosphoglycerol (n-C14:0) + H+ + Tetradecanoate (n-C14:0)  (periplasm)
   Genes: WP_042394914.1

143. Phospholipase A2 (phosphatidylglycerol, n-C14:0) (periplasm)
   H2O + Phosphatidylglycerol (ditetradecanoyl, n-C14:0) → 1-Acyl-sn-glycero-3-phosphoglycerol (n-C14:0) + H+ + Tetradecanoate (n-C14:0)  (periplasm)
   Genes: WP_042394914.1

144. Lysophospholipase L1 (2-acylglycerophosphoglycerol, n-C14:0) (periplasm)
   1-Acyl-sn-glycero-3-phosphoglycerol (n-C14:0) + H2O → Glycerophosphoglycerol + H+ + Tetradecanoate (n-C14:0)  (periplasm)
   Genes: WP_042391707.1

145. Cardiolipin synthase (periplasmic, n-C14:1)
   2 Phosphatidylglycerol (ditetradec-7-enoyl, n-C14:1) ⇌ Cardiolipin (tetratetradec-7-enoyl, n-C14:1) + Glycerol  (periplasm)
   Genes: WP_042392261.1 or WP_042392676.1 or cls

146. Cardiolipin hydrolase (periplasm, n-C14:1)
   Cardiolipin (tetratetradec-7-enoyl, n-C14:1) + H2O → H+ + 1,2-ditetradec-7-enoyl-sn-glycerol 3-phosphate + Phosphatidylglycerol (ditetradec-7-enoyl, n-C14:1)  (periplasm)

147. Phospholipase A1 (phosphatidate, n-C14:1) (periplasm), EC 3.1.1.32
   H2O + 1,2-ditetradec-7-enoyl-sn-glycerol 3-phosphate → 2-tetradec-7-enoyl-sn-glycerol 3-phosphate + Tetradecenoate (n-C14:1)  (periplasm)
   Genes: WP_042394914.1

148. Phospholipase A2 (phosphatidate, n-C14:1) (periplasm), EC 3.1.1.4
   H2O + 1,2-ditetradec-7-enoyl-sn-glycerol 3-phosphate → 1-tetradec-7-enoyl-sn-glycerol 3-phosphate + H+ + Tetradecenoate (n-C14:1)  (periplasm)
   Genes: WP_042394914.1

149. Lysophospholipase L1 (2-acylglycerophosphotidate, n-C14:1) (periplasm), EC 3.1.1.5
   1-tetradec-7-enoyl-sn-glycerol 3-phosphate + H2O → Glycerol 3-phosphate + H+ + Tetradecenoate (n-C14:1)  (periplasm)
   Genes: WP_042391707.1

150. Phospholipase A1 (phosphatidylglycerol, n-C14:1) (periplasm)
   H2O + Phosphatidylglycerol (ditetradec-7-enoyl, n-C14:1) → 2-Acyl-sn-glycero-3-phosphoglycerol (n-C14:1) + H+ + Tetradecenoate (n-C14:1)  (periplasm)
   Genes: WP_042394914.1

151. Phospholipase A2 (phosphatidylglycerol, n-C14:1) (periplasm)
   H2O + Phosphatidylglycerol (ditetradec-7-enoyl, n-C14:1) → 1-Acyl-sn-glycero-3-phosphoglycerol (n-C14:1) + H+ + Tetradecenoate (n-C14:1)  (periplasm)
   Genes: WP_042394914.1

152. Lysophospholipase L1 (2-acylglycerophosphoglycerol, n-C14:1) (periplasm)
   1-Acyl-sn-glycero-3-phosphoglycerol (n-C14:1) + H2O → Glycerophosphoglycerol + H+ + Tetradecenoate (n-C14:1)  (periplasm)
   Genes: WP_042391707.1

153. Cardiolipin synthase (periplasmic, n-C16:0)
   2 Phosphatidylglycerol (dihexadecanoyl, n-C16:0) ⇌ Cardiolipin (tetrahexadecanoyl, n-C16:0) + Glycerol  (periplasm)
   Genes: WP_042392261.1 or WP_042392676.1 or cls

154. Cardiolipin hydrolase (periplasm, n-C16:0)
   Cardiolipin (tetrahexadecanoyl, n-C16:0) + H2O → H+ + 1,2-dihexadecanoyl-sn-glycerol 3-phosphate + Phosphatidylglycerol (dihexadecanoyl, n-C16:0)  (periplasm)

155. Phospholipase A1 (phosphatidate, n-C16:0) (periplasm), EC 3.1.1.32
   H2O + 1,2-dihexadecanoyl-sn-glycerol 3-phosphate → 2-hexadecanoyl-sn-glycerol 3-phosphate + Hexadecanoate (n-C16:0)  (periplasm)
   Genes: WP_042394914.1

156. Phospholipase A2 (phosphatidate, n-C16:0) (periplasm), EC 3.1.1.4
   H2O + 1,2-dihexadecanoyl-sn-glycerol 3-phosphate → 1-hexadecanoyl-sn-glycerol 3-phosphate + H+ + Hexadecanoate (n-C16:0)  (periplasm)
   Genes: WP_042394914.1

157. Lysophospholipase L1 (2-acylglycerophosphotidate, n-C16:0) (periplasm), EC 3.1.1.5
   1-hexadecanoyl-sn-glycerol 3-phosphate + H2O → Glycerol 3-phosphate + H+ + Hexadecanoate (n-C16:0)  (periplasm)
   Genes: WP_042391707.1

158. Phospholipase A1 (phosphatidylglycerol, n-C16:0) (periplasm)
   H2O + Phosphatidylglycerol (dihexadecanoyl, n-C16:0) → 2-Acyl-sn-glycero-3-phosphoglycerol (n-C16:0) + H+ + Hexadecanoate (n-C16:0)  (periplasm)
   Genes: WP_042394914.1

159. Phospholipase A2 (phosphatidylglycerol, n-C16:0) (periplasm)
   H2O + Phosphatidylglycerol (dihexadecanoyl, n-C16:0) → 1-Acyl-sn-glycero-3-phosphoglycerol (n-C16:0) + H+ + Hexadecanoate (n-C16:0)  (periplasm)
   Genes: WP_042394914.1

160. Lysophospholipase L1 (2-acylglycerophosphoglycerol, n-C16:0) (periplasm)
   1-Acyl-sn-glycero-3-phosphoglycerol (n-C16:0) + H2O → Glycerophosphoglycerol + H+ + Hexadecanoate (n-C16:0)  (periplasm)
   Genes: WP_042391707.1

161. Cardiolipin synthase (periplasmic, n-C16:1)
   2 Phosphatidylglycerol (dihexadec-9-enoyl, n-C16:1) ⇌ Cardiolipin (tetrahexadec-9-enoyl, n-C16:1) + Glycerol  (periplasm)
   Genes: WP_042392261.1 or WP_042392676.1 or cls

162. Cardiolipin hydrolase (periplasm, n-C16:1)
   Cardiolipin (tetrahexadec-9-enoyl, n-C16:1) + H2O → H+ + 1,2-dihexadec-9-enoyl-sn-glycerol 3-phosphate + Phosphatidylglycerol (dihexadec-9-enoyl, n-C16:1)  (periplasm)

163. Phosphatidate phosphatase (periplasmic, n-C16:1)
   H2O + 1,2-dihexadec-9-enoyl-sn-glycerol 3-phosphate → 1,2-Diacyl-sn-glycerol (dihexadec-9-enoyl, n-C16:1) + Phosphate  (periplasm)
   Genes: WP_042394298.1

164. Phospholipase A1 (phosphatidate, n-C16:1) (periplasm)
   H2O + 1,2-dihexadec-9-enoyl-sn-glycerol 3-phosphate → 2-hexadec-9-enoyl-sn-glycerol 3-phosphate + Hexadecenoate (n-C16:1)  (periplasm)
   Genes: WP_042394914.1

165. Phospholipase A2 (phosphatidate, n-C16:1) (periplasm)
   H2O + 1,2-dihexadec-9-enoyl-sn-glycerol 3-phosphate → 1-hexadec-9-enoyl-sn-glycerol 3-phosphate + H+ + Hexadecenoate (n-C16:1)  (periplasm)
   Genes: WP_042394914.1

166. Lysophospholipase L1 (2-acylglycerophosphotidate, n-C16:1) (periplasm)
   1-hexadec-9-enoyl-sn-glycerol 3-phosphate + H2O → Glycerol 3-phosphate + H+ + Hexadecenoate (n-C16:1)  (periplasm)
   Genes: WP_042391707.1

167. Phospholipase A1 (phosphatidylglycerol, n-C16:1) (periplasm)
   H2O + Phosphatidylglycerol (dihexadec-9-enoyl, n-C16:1) → 2-Acyl-sn-glycero-3-phosphoglycerol (n-C16:1) + H+ + Hexadecenoate (n-C16:1)  (periplasm)
   Genes: WP_042394914.1

168. Phospholipase A2 (phosphatidylglycerol, n-C16:1) (periplasm)
   H2O + Phosphatidylglycerol (dihexadec-9-enoyl, n-C16:1) → 1-Acyl-sn-glycero-3-phosphoglycerol (n-C16:1) + H+ + Hexadecenoate (n-C16:1)  (periplasm)
   Genes: WP_042394914.1

169. Lysophospholipase L1 (2-acylglycerophosphoglycerol, n-C16:1) (periplasm)
   1-Acyl-sn-glycero-3-phosphoglycerol (n-C16:1) + H2O → Glycerophosphoglycerol + H+ + Hexadecenoate (n-C16:1)  (periplasm)
   Genes: WP_042391707.1

170. Cardiolipin synthase (periplasmic, n-C18:0)
   2 Phosphatidylglycerol (dioctadecanoyl, n-C18:0) ⇌ Cardiolipin (tetraoctadecanoyl, n-C18:0) + Glycerol  (periplasm)
   Genes: WP_042392261.1 or WP_042392676.1 or cls

171. Cardiolipin hydrolase (periplasm, n-C18:0)
   Cardiolipin (tetraoctadecanoyl, n-C18:0) + H2O → H+ + 1,2-dioctadecanoyl-sn-glycerol 3-phosphate + Phosphatidylglycerol (dioctadecanoyl, n-C18:0)  (periplasm)

172. Phospholipase A1 (phosphatidate, n-C18:0) (periplasm), EC 3.1.1.32
   H2O + 1,2-dioctadecanoyl-sn-glycerol 3-phosphate → 2-octadecanoyl-sn-glycerol 3-phosphate + Octadecanoate (n-C18:0)  (periplasm)
   Genes: WP_042394914.1

173. Phospholipase A2 (phosphatidate, n-C18:0) (periplasm), EC 3.1.1.4
   H2O + 1,2-dioctadecanoyl-sn-glycerol 3-phosphate → 1-octadecanoyl-sn-glycerol 3-phosphate + H+ + Octadecanoate (n-C18:0)  (periplasm)
   Genes: WP_042394914.1

174. Lysophospholipase L1 (2-acylglycerophosphotidate, n-C18:0) (periplasm), EC 3.1.1.5
   1-octadecanoyl-sn-glycerol 3-phosphate + H2O → Glycerol 3-phosphate + H+ + Octadecanoate (n-C18:0)  (periplasm)
   Genes: WP_042391707.1

175. Phospholipase A1 (phosphatidylglycerol, n-C18:0) (periplasm)
   H2O + Phosphatidylglycerol (dioctadecanoyl, n-C18:0) → 2-Acyl-sn-glycero-3-phosphoglycerol (n-C18:0) + H+ + Octadecanoate (n-C18:0)  (periplasm)
   Genes: WP_042394914.1

176. Phospholipase A2 (phosphatidylglycerol, n-C18:0) (periplasm)
   H2O + Phosphatidylglycerol (dioctadecanoyl, n-C18:0) → 1-Acyl-sn-glycero-3-phosphoglycerol (n-C18:0) + H+ + Octadecanoate (n-C18:0)  (periplasm)
   Genes: WP_042394914.1

177. Lysophospholipase L1 (2-acylglycerophosphoglycerol, n-C18:0) (periplasm)
   1-Acyl-sn-glycero-3-phosphoglycerol (n-C18:0) + H2O → Glycerophosphoglycerol + H+ + Octadecanoate (n-C18:0)  (periplasm)
   Genes: WP_042391707.1

178. Cardiolipin synthase (periplasmic, n-C18:1)
   2 Phosphatidylglycerol (dioctadec-11-enoyl, n-C18:1) ⇌ Cardiolipin (tetraoctadec-11-enoyl, n-C18:1) + Glycerol  (periplasm)
   Genes: WP_042392261.1 or WP_042392676.1 or cls

179. Cardiolipin hydrolase (periplasm, n-C18:1)
   Cardiolipin (tetraoctadec-11-enoyl, n-C18:1) + H2O → H+ + 1,2-dioctadec-11-enoyl-sn-glycerol 3-phosphate + Phosphatidylglycerol (dioctadec-11-enoyl, n-C18:1)  (periplasm)

180. Phosphatidate phosphatase (periplasmic, n-C18:1)
   H2O + 1,2-dioctadec-11-enoyl-sn-glycerol 3-phosphate → 1,2-Diacyl-sn-glycerol (dioctadec-11-enoyl, n-C18:1) + Phosphate  (periplasm)
   Genes: WP_042394298.1

181. Phospholipase A1 (phosphatidate, n-C18:1) (periplasm)
   H2O + 1,2-dioctadec-11-enoyl-sn-glycerol 3-phosphate → 2-octadec-11-enoyl-sn-glycerol 3-phosphate + Octadecenoate (n-C18:1)  (periplasm)
   Genes: WP_042394914.1

182. Phospholipase A2 (phosphatidate, n-C18:1) (periplasm)
   H2O + 1,2-dioctadec-11-enoyl-sn-glycerol 3-phosphate → 1-octadec-11-enoyl-sn-glycerol 3-phosphate + H+ + Octadecenoate (n-C18:1)  (periplasm)
   Genes: WP_042394914.1

183. Lysophospholipase L1 (2-acylglycerophosphotidate, n-C18:1) (periplasm)
   1-octadec-11-enoyl-sn-glycerol 3-phosphate + H2O → Glycerol 3-phosphate + H+ + Octadecenoate (n-C18:1)  (periplasm)
   Genes: WP_042391707.1

184. Phospholipase A1 (phosphatidylglycerol, n-C18:1) (periplasm)
   H2O + Phosphatidylglycerol (dioctadec-11-enoyl, n-C18:1) → 2-Acyl-sn-glycero-3-phosphoglycerol (n-C18:1) + H+ + Octadecenoate (n-C18:1)  (periplasm)
   Genes: WP_042394914.1

185. Phospholipase A2 (phosphatidylglycerol, n-C18:1) (periplasm)
   H2O + Phosphatidylglycerol (dioctadec-11-enoyl, n-C18:1) → 1-Acyl-sn-glycero-3-phosphoglycerol (n-C18:1) + H+ + Octadecenoate (n-C18:1)  (periplasm)
   Genes: WP_042394914.1

186. Lysophospholipase L1 (2-acylglycerophosphoglycerol, n-C18:1) (periplasm)
   1-Acyl-sn-glycero-3-phosphoglycerol (n-C18:1) + H2O → Glycerophosphoglycerol + H+ + Octadecenoate (n-C18:1)  (periplasm)
   Genes: WP_042391707.1

187. Phosphatidylglycerol phosphate phosphatase (periplasm, n-C14:0)
   H2O + Phosphatidylglycerophosphate (ditetradecanoyl, n-C14:0) → Phosphatidylglycerol (ditetradecanoyl, n-C14:0) + Phosphate  (periplasm)
   Genes: WP_042391580.1 or WP_042394298.1

188. Phosphatidylglycerol phosphate phosphatase (periplasm, n-C14:1)
   H2O + Phosphatidylglycerophosphate (ditetradec-7-enoyl, n-C14:1) → Phosphatidylglycerol (ditetradec-7-enoyl, n-C14:1) + Phosphate  (periplasm)
   Genes: WP_042391580.1 or WP_042394298.1

189. Phosphatidylglycerol phosphate phosphatase (periplasm, n-C16:0), EC 3.1.3.27
   H2O + Phosphatidylglycerophosphate (dihexadecanoyl, n-C16:0) → Phosphatidylglycerol (dihexadecanoyl, n-C16:0) + Phosphate  (periplasm)
   Genes: WP_042391580.1 or WP_042394298.1

190. Phosphatidylglycerol phosphate phosphatase (periplasm, n-C16:1), EC 3.1.3.27
   H2O + Phosphatidylglycerophosphate (dihexadec-9-enoyl, n-C16:1) → Phosphatidylglycerol (dihexadec-9-enoyl, n-C16:1) + Phosphate  (periplasm)
   Genes: WP_042391580.1 or WP_042394298.1

191. Phosphatidylglycerol phosphate phosphatase (periplasm, n-C18:0), EC 3.1.3.27
   H2O + Phosphatidylglycerophosphate (dioctadecanoyl, n-C18:0) → Phosphatidylglycerol (dioctadecanoyl, n-C18:0) + Phosphate  (periplasm)
   Genes: WP_042391580.1 or WP_042394298.1

192. Phosphatidylglycerol phosphate phosphatase (periplasm, n-C18:1), EC 3.1.3.27
   H2O + Phosphatidylglycerophosphate (dioctadec-11-enoyl, n-C18:1) → Phosphatidylglycerol (dioctadec-11-enoyl, n-C18:1) + Phosphate  (periplasm)
   Genes: WP_042391580.1 or WP_042394298.1

193. Phospholipase A1 (phosphatidylethanolamine, n-C12:0) (periplasm)
   H2O + Phosphatidylethanolamine (didodecanoyl, n-C12:0) → 2-Acyl-sn-glycero-3-phosphoethanolamine (n-C12:0) + Dodecanoate (n-C12:0) + H+  (periplasm)
   Genes: WP_042394914.1

194. Phospholipase A1 (phosphatidylethanolamine, n-C14:0) (periplasm)
   H2O + Phosphatidylethanolamine (ditetradecanoyl, n-C14:0) → 2-Acyl-sn-glycero-3-phosphoethanolamine (n-C14:0) + H+ + Tetradecanoate (n-C14:0)  (periplasm)
   Genes: WP_042394914.1

195. Phospholipase A1 (phosphatidylethanolamine, n-C14:1) (periplasm)
   H2O + Phosphatidylethanolamine (ditetradec-7-enoyl, n-C14:1) → 2-Acyl-sn-glycero-3-phosphoethanolamine (n-C14:1) + H+ + Tetradecenoate (n-C14:1)  (periplasm)
   Genes: WP_042394914.1

196. Phospholipase A1 (phosphatidylethanolamine, n-C16:0) (periplasm), EC 3.1.1.32
   H2O + Phosphatidylethanolamine (dihexadecanoyl, n-C16:0) → 2-Acyl-sn-glycero-3-phosphoethanolamine (n-C16:0) + H+ + Hexadecanoate (n-C16:0)  (periplasm)
   Genes: WP_042394914.1

197. Phospholipase A1 (phosphatidylethanolamine, n-C16:1) (periplasm)
   H2O + Phosphatidylethanolamine (dihexadec-9enoyl, n-C16:1) → 2-Acyl-sn-glycero-3-phosphoethanolamine (n-C16:1) + H+ + Hexadecenoate (n-C16:1)  (periplasm)
   Genes: WP_042394914.1

198. Phospholipase A1 (phosphatidylethanolamine, n-C18:0) (periplasm), EC 3.1.1.32
   H2O + Phosphatidylethanolamine (dioctadecanoyl, n-C18:0) → 2-Acyl-sn-glycero-3-phosphoethanolamine (n-C18:0) + H+ + Octadecanoate (n-C18:0)  (periplasm)
   Genes: WP_042394914.1

199. Phospholipase A1 (phosphatidylethanolamine, n-C18:1) (periplasm)
   H2O + Phosphatidylethanolamine (dioctadec-11-enoyl, n-C18:1) → 2-Acyl-sn-glycero-3-phosphoethanolamine (n-C18:1) + H+ + Octadecenoate (n-C18:1)  (periplasm)
   Genes: WP_042394914.1

200. Phospholipase A2 (phosphatidylethanolamine, n-C12:0) (periplasm)
   H2O + Phosphatidylethanolamine (didodecanoyl, n-C12:0) → 1-Acyl-sn-glycero-3-phosphoethanolamine (n-C12:0) + Dodecanoate (n-C12:0) + H+  (periplasm)
   Genes: WP_042394914.1

201. Lysophospholipase L1 (2-acylglycerophosphoethanolamine, n-C12:0) (periplasm)
   1-Acyl-sn-glycero-3-phosphoethanolamine (n-C12:0) + H2O → Dodecanoate (n-C12:0) + Sn-Glycero-3-phosphoethanolamine + H+  (periplasm)
   Genes: WP_042391707.1

202. Phospholipase A2 (phosphatidylethanolamine, n-C14:0) (periplasm)
   H2O + Phosphatidylethanolamine (ditetradecanoyl, n-C14:0) → 1-Acyl-sn-glycero-3-phosphoethanolamine (n-C14:0) + H+ + Tetradecanoate (n-C14:0)  (periplasm)
   Genes: WP_042394914.1

203. Lysophospholipase L1 (2-acylglycerophosphoethanolamine, n-C14:0) (periplasm)
   1-Acyl-sn-glycero-3-phosphoethanolamine (n-C14:0) + H2O → Sn-Glycero-3-phosphoethanolamine + H+ + Tetradecanoate (n-C14:0)  (periplasm)
   Genes: WP_042391707.1

204. Phospholipase A2 (phosphatidylethanolamine, n-C14:1) (periplasm)
   H2O + Phosphatidylethanolamine (ditetradec-7-enoyl, n-C14:1) → 1-Acyl-sn-glycero-3-phosphoethanolamine (n-C14:1) + H+ + Tetradecenoate (n-C14:1)  (periplasm)
   Genes: WP_042394914.1

205. Lysophospholipase L1 (2-acylglycerophosphoethanolamine, n-C14:1) (periplasm)
   1-Acyl-sn-glycero-3-phosphoethanolamine (n-C14:1) + H2O → Sn-Glycero-3-phosphoethanolamine + H+ + Tetradecenoate (n-C14:1)  (periplasm)
   Genes: WP_042391707.1

206. Phospholipase A2 (phosphatidylethanolamine, n-C16:0) (periplasm)
   H2O + Phosphatidylethanolamine (dihexadecanoyl, n-C16:0) → 1-Acyl-sn-glycero-3-phosphoethanolamine (n-C16:0) + H+ + Hexadecanoate (n-C16:0)  (periplasm)
   Genes: WP_042394914.1

207. Lysophospholipase L1 (2-acylglycerophosphoethanolamine, n-C16:0) (periplasm)
   1-Acyl-sn-glycero-3-phosphoethanolamine (n-C16:0) + H2O → Sn-Glycero-3-phosphoethanolamine + H+ + Hexadecanoate (n-C16:0)  (periplasm)
   Genes: WP_042391707.1

208. Phospholipase A2 (phosphatidylethanolamine, n-C16:1) (periplasm)
   H2O + Phosphatidylethanolamine (dihexadec-9enoyl, n-C16:1) → 1-Acyl-sn-glycero-3-phosphoethanolamine (n-C16:1) + H+ + Hexadecenoate (n-C16:1)  (periplasm)
   Genes: WP_042394914.1

209. Lysophospholipase L1 (2-acylglycerophosphoethanolamine, n-C16:1) (periplasm)
   1-Acyl-sn-glycero-3-phosphoethanolamine (n-C16:1) + H2O → Sn-Glycero-3-phosphoethanolamine + H+ + Hexadecenoate (n-C16:1)  (periplasm)
   Genes: WP_042391707.1

210. Phospholipase A2 (phosphatidylethanolamine, n-C18:0) (periplasm)
   H2O + Phosphatidylethanolamine (dioctadecanoyl, n-C18:0) → 1-Acyl-sn-glycero-3-phosphoethanolamine (n-C18:0) + H+ + Octadecanoate (n-C18:0)  (periplasm)
   Genes: WP_042394914.1

211. Lysophospholipase L1 (2-acylglycerophosphoethanolamine, n-C18:0) (periplasm)
   1-Acyl-sn-glycero-3-phosphoethanolamine (n-C18:0) + H2O → Sn-Glycero-3-phosphoethanolamine + H+ + Octadecanoate (n-C18:0)  (periplasm)
   Genes: WP_042391707.1

212. Phospholipase A2 (phosphatidylethanolamine, n-C18:1) (periplasm)
   H2O + Phosphatidylethanolamine (dioctadec-11-enoyl, n-C18:1) → 1-Acyl-sn-glycero-3-phosphoethanolamine (n-C18:1) + H+ + Octadecenoate (n-C18:1)  (periplasm)
   Genes: WP_042394914.1

213. Lysophospholipase L1 (2-acylglycerophosphoethanolamine, n-C18:1) (periplasm)
   1-Acyl-sn-glycero-3-phosphoethanolamine (n-C18:1) + H2O → Sn-Glycero-3-phosphoethanolamine + H+ + Octadecenoate (n-C18:1)  (periplasm)
   Genes: WP_042391707.1